Riboflavin/FAD biosynthesis in Pistricoccus aurantiacus CBA4606

Genome GCF_007954585.1 (Gammaproteobacteria); 8 of 12 orthologous groups present.

- ribA, GTP cyclohydrolase II (COG0807; EC 3.5.4.25): FGL86_RS04725 (WP_147183515.1, 211 aa), FGL86_RS08890 (WP_147184228.1, 392 aa), FGL86_RS09940 (WP_147184417.1, 374 aa)
- ArfB, 2-amino-5-formylamino-6-ribosylaminopyrimidin-4-one 5'-monophosphate deformylase (COG1402; EC 3.5.1.102): FGL86_RS03365 (WP_246131720.1, 252 aa), FGL86_RS09945 (WP_147184418.1, 265 aa)
- RibD1, Diaminohydroxyphosphoribosylaminopyrimidine deaminase (COG0117; EC 3.5.4.26): FGL86_RS08885 (WP_147184227.1, 379 aa)
- RibD2, 5-amino-6-(5-phosphoribosylamino)uracil reductase (COG1985; EC 1.1.1.193): FGL86_RS08885 (WP_147184227.1, 379 aa), FGL86_RS09935 (WP_147186153.1, 278 aa)
- RibB, 3,4-dihydroxy-2-butanone 4-phosphate synthase (COG0108; EC 4.1.99.12): FGL86_RS08890 (WP_147184228.1, 392 aa)
- RibE, 6,7-dimethyl-8-ribityllumazine synthase (COG0054; EC 2.5.1.78): FGL86_RS08895 (WP_147184229.1, 172 aa)
- RibC, Riboflavin synthase (COG0307; EC 2.5.1.9): FGL86_RS12520 (WP_147184863.1, 215 aa)
- RibF1, FAD synthase (COG0196; EC 2.7.7.2): FGL86_RS06915 (WP_147183889.1, 335 aa)
Not found in this genome: gch3 (COG2429), RibCA (COG1731), RifK (COG1339), RibL (COG0615)
